A KEGG organism pathway
Organism: Thalassomonas viridans (Prokaryotes > Bacteria > other Gammaproteobacteria > Thalassomonas)
The steps and any description are KEGG's general ones. This genome's genes are matched to them by orthology.

## Reactions
- Phosphatidylcholine <=> Arachidonate. Phosphatidylcholine + H2O <=> 1-Acyl-sn-glycero-3-phosphocholine + Arachidonate (R01317, EC 3.1.1.4). Catalysed by phospholipase A1/A2: SG34_008085.
- Leukotriene A4 => Leukotriene B4. Leukotriene A4 + H2O <=> Leukotriene B4 (R03057, EC 3.3.2.6). Catalysed by leukotriene-A4 hydrolase: SG34_017855.

This pathway is Arachidonic acid metabolism - Thalassomonas viridans.
KEGG pathway tvd00590
Class: Metabolism > Lipid metabolism
